L-asparagine biosynthesis in Chrysolophus pictus

Class: Amino-acid biosynthesis. Proteins placed by automatic annotation (unreviewed entries).

Sub-pathway: L-asparagine from L-aspartate (L-Gln route)
Step 1 of 1: asparagine synthase (glutamine-hydrolyzing) (EC 6.3.5.4). Genes: ENSCPIG00010005108.1 (A0A8C3L875)
  L-aspartate + L-glutamine + ATP + H2O = L-asparagine + L-glutamate + AMP + diphosphate + H(+) [RHEA:12228]
